Pathway: Vancomycin resistance - Bradyrhizobium brasilense CB627
KEGG pathway bbra01502
Organism: Bradyrhizobium brasilense CB627 (Prokaryotes > Bacteria > Alphaproteobacteria > Bradyrhizobium)
Genes are placed on KEGG's reference pathway by orthology. The organism may not use every step.
Class: Human Diseases > Drug resistance: antimicrobial

Vancomycin (VCM) is a glycopeptide antibiotic agent that inhibits the synthesis of peptidolgycan in the production of bacterial cell walls. It is active in most Gram-positive bacteria and acts by binding to the D-Ala-D-Ala C-terminus of pentapeptide, thus blocking the addition of subunits to the peptidoglycan backbone. The resistance to VCM was first described among enterococci in the late 1980s in Europe. Subsequently, vancomycin-resistant enteococci (VRE) have been observed in many countries. The genes encoding resistance are carried on plasmids that can tranfer themselves from cell to cell and on tranponsons that can jump from plamids to the chromosome. Up to now, at least six resistance operon types are characterized, namely VanA, VanB, VanC, VanD, VanE and VanG. The VanA and VanB operons are detected on plasmids or in the chromosome, whereas the rest are found in the chromosome. In addition, Streptomyces, which is non-pathogenic, non-glycopeptide-producing actinomycete, also shows high-level resistance to VCM. In Streptomyces, novel genes (vanK and vanJ) are characterized with no counterparts found in the resistance clusters of pathogenic bacteria. The expression of vancomycin resistance pathway is induced by the VanS-VanR two component system, and D-Ala-D-Lac or D-Ala-D-Ser dipsipeptides are formed in place of D-Ala-D-Ala dipeptide. Thus, VCM cannot bind to pentadepsipeptide[D-Lac] or pentadepsipeptide[D-Ser]. The D-Ala-D-Lac variation shows high levels of resistance to VCM, especially in VanA type, wheras the D-Ala-D-Ser variation shows low levels of resistance. The modified pepidoglycan can interact with cross-linking enzymes (PBPs), thus cell wall is successfully formed.

Genes
  QA636_20420: M15 family metallopeptidase [K08641; EC 3.4.13.22]
  QA636_13300: D-alanine--D-alanine ligase [K01921; EC 6.3.2.4]
  QA636_41000: ATP-grasp domain-containing protein [K01921; EC 6.3.2.4]
  alr (QA636_25100): alanine racemase [K01775; EC 5.1.1.1]
  alr (QA636_33700): alanine racemase [K01775; EC 5.1.1.1]
  QA636_13265: UDP-N-acetylmuramoylalanyl-D-glutamyl-2,6-diaminopimelate--D-alanyl-D-alanine ligase [K01929; EC 6.3.2.10]
  mraY (QA636_13270): phospho-N-acetylmuramoyl-pentapeptide-transferase [K01000; EC 2.7.8.13]
  murG (QA636_13285): undecaprenyldiphospho-muramoylpentapeptide beta-N-acetylglucosaminyltransferase [K02563; EC 2.4.1.227]
